Organism: Quercus lobata
Source: MapMan bin assignment (PLAZA 5.0)

Genes assigned to this bin (2):
- LOC115981919 (pyrimidine d)
- QL06p048547

MapMan bin: Nucleotide metabolism > pyrimidines > de novo biosynthesis > dihydroorotate dehydrogenase
Identifier: 6.2.1.4
Parent bin: Nucleotide metabolism > pyrimidines > de novo biosynthesis
